Cytoskeleton organisation > microfilament network > actin polymerisation > villin actin-crosslinking factor
Lotus japonicus, MapMan bin assignment (PLAZA 5.0)

Identifier: 20.2.2.5
Parent bin: Cytoskeleton organisation > microfilament network > actin polymerisation

Genes assigned to this bin (5):
- Lj1g0004813
- Lj4g0007076
- Lj5g0005178
- Lj6g0017146
- Lj6g0025972
